# Protein modification > phosphorylation > protein tyrosine phosphatase (PTP) superfamily > classical PTP phosphatase

Organism: Chara braunii
Source: MapMan bin assignment (PLAZA 5.0)

Genes assigned to this bin (4):
CBR_g17924, CBR_g49956, CBR_g53619, CBR_g53623

Identifier: 18.4.24.1
Parent bin: Protein modification > phosphorylation > protein tyrosine phosphatase (PTP) superfamily
